Glycine and Serine Metabolism in Peptoniphilus asaccharolyticus DSM 20463
Subsystem of EMBL GEMs Peptoniphilus asaccharolyticus DSM 20463, a genome-scale metabolic model of Peptoniphilus asaccharolyticus DSM 20463. It holds 5 reactions and 9 genes.
The model file names no subsystems; reactions are grouped by the subsystem or pathway that their identifiers have in BiGG, VMH, KEGG or MetaCyc, so a group may be only a fragment of its pathway.

1. Glycerate kinase (GLYCK2), EC 2.7.1.31
   ATP + (R)-Glycerate -> D-Glycerate 2-phosphate + ADP + H+  (cytosol)

2. Phosphoglycerate dehydrogenase (PGCD), EC 1.1.1.95
   3-Phospho-D-glycerate + NAD+ -> 3-Phosphohydroxypyruvate + H+ + NADH  (cytosol)
   Genes: WP_084230473.1 or WP_084230598.1

3. Phosphoserine transaminase (PSERT), EC 2.6.1.52
   3-Phosphohydroxypyruvate + L-Glutamate -> 2-Oxoglutarate + O-Phospho-L-serine  (cytosol)
   Genes: WP_084230474.1

4. Phosphoserine phosphatase (L-serine) (PSP_L), EC 3.1.3.3
   H2O + O-Phospho-L-serine -> Phosphate + L-Serine  (cytosol)
   Genes: WP_084230093.1 or WP_084231277.1

5. L-serine deaminase (SERD_L), EC 4.3.1.19
   L-Serine -> Ammonium + Pyruvate  (cytosol)
   Genes: WP_084231007.1 or WP_084231551.1 or (WP_084230761.1 and WP_084230762.1)